Cell wall organisation > pectin > modification and degradation
Oryza alta, MapMan bin assignment (PLAZA 5.0)

Identifier: 21.3.5
Parent bin: Cell wall organisation > pectin
Child terms with annotated genes: Cell wall organisation > pectin > modification and degradation > polygalacturonase activities (12); Cell wall organisation > pectin > modification and degradation > pectate lyase (14); Cell wall organisation > pectin > modification and degradation > pectin acetylesterase (15)

Cell wall organisation > pectin > modification and degradation > polygalacturonase activities (12):
GWHGAZTO055676 GWHGAZTO048319 GWHGAZTO090220 GWHGAZTO031399 GWHGAZTO003315 GWHGAZTO004018 GWHGAZTO085254 GWHGAZTO081084 GWHGAZTO050839 GWHGAZTO094907 GWHGAZTO056353 GWHGAZTO027252

Cell wall organisation > pectin > modification and degradation > pectate lyase (14):
- GWHGAZTO008842
- GWHGAZTO017163
- GWHGAZTO027885
- GWHGAZTO033798
- GWHGAZTO036893
- GWHGAZTO039496
- GWHGAZTO047627
- GWHGAZTO061209
- GWHGAZTO068886
- GWHGAZTO077782
- GWHGAZTO085778
- GWHGAZTO085786
- GWHGAZTO088150
- GWHGAZTO094274

Cell wall organisation > pectin > modification and degradation > pectin acetylesterase (15):
- GWHGAZTO002359
- GWHGAZTO006381
- GWHGAZTO006382
- GWHGAZTO007184
- GWHGAZTO020301
- GWHGAZTO031277
- GWHGAZTO032415
- GWHGAZTO054778
- GWHGAZTO058718
- GWHGAZTO058719
- GWHGAZTO059493
- GWHGAZTO071937
- GWHGAZTO080977
- GWHGAZTO081471
- GWHGAZTO092715
